Organism: Colletotrichum trifolii. Proteins placed by automatic annotation (unreviewed entries).

Sub-pathway: (R,R)-butane-2,3-diol from pyruvate
Step 2 of 3: acetolactate decarboxylase (EC 4.1.1.5). Genes: budA (CTRI78_v002112, A0A4V3HXF7)
  (2S)-2-acetolactate + H(+) = (R)-acetoin + CO2 [RHEA:21580]

Pathway: (R,R)-butane-2,3-diol biosynthesis (polyol metabolism) in Colletotrichum trifolii.
